A KEGG organism pathway
Organism: Gemmatimonas aurantiaca (Prokaryotes > Bacteria > Gemmatimonadota > Gemmatimonas)
Genes are placed on KEGG's reference pathway by orthology. The organism may not use every step.

[Reactions]
* UDP-N-acetyl-alpha-D-glucosamine => UDP-N-acetyl-3-(1-carboxyvinyl)-D-glucosamine. Phosphoenolpyruvate + UDP-N-acetyl-alpha-D-glucosamine <=> UDP-N-acetyl-3-(1-carboxyvinyl)-D-glucosamine + Orthophosphate (R00660, EC 2.5.1.7). Catalysed by UDP-N-acetylglucosamine 1-carboxyvinyltransferase: murA (GAU_1551).
* UDP-N-acetyl-3-(1-carboxyvinyl)-D-glucosamine => UDP-N-acetylmuramate. UDP-N-acetylmuramate + NAD+ <=> UDP-N-acetyl-3-(1-carboxyvinyl)-D-glucosamine + NADH + H+ (R03191, EC 1.3.1.98). Catalysed by UDP-N-acetylmuramate dehydrogenase: murB (GAU_0128).
* UDP-N-acetylmuramate => UDP-N-acetylmuramoyl-L-alanine. ATP + UDP-N-acetylmuramate + L-Alanine <=> ADP + Orthophosphate + UDP-N-acetylmuramoyl-L-alanine (R03193, EC 6.3.2.8). Catalysed by UDP-N-acetylmuramate--alanine ligase: murC (GAU_1429).
* UDP-N-acetylmuramoyl-L-alanine => UDP-N-acetylmuramoyl-L-alanyl-D-glutamate. ATP + UDP-N-acetylmuramoyl-L-alanine + D-Glutamate <=> ADP + Orthophosphate + UDP-N-acetylmuramoyl-L-alanyl-D-glutamate (R02783, EC 6.3.2.9). Catalysed by UDP-N-acetylmuramoylalanine--D-glutamate ligase: murD (GAU_1426).
* UDP-N-acetylmuramoyl-L-alanyl-gamma-D-glutamyl-L-lysine + D-Alanyl-D-alanine => UDPMurNAc(oyl-L-Ala-D-gamma-Glu-L-Lys-D-Ala-D-Ala). ATP + UDP-N-acetylmuramoyl-L-alanyl-gamma-D-glutamyl-L-lysine + D-Alanyl-D-alanine <=> ADP + Orthophosphate + UDPMurNAc(oyl-L-Ala-D-gamma-Glu-L-Lys-D-Ala-D-Ala) (R04573, EC 6.3.2.10). Catalysed by UDP-N-acetylmuramoyl-tripeptide--D-alanyl-D-alanine ligase: murF (GAU_1424).
* UDPMurNAc(oyl-L-Ala-D-gamma-Glu-L-Lys-D-Ala-D-Ala) + di-trans,poly-cis-Undecaprenyl phosphate => MurAc(oyl-L-Ala-D-gamma-Glu-L-Lys-D-Ala-D-Ala)-diphospho-undecaprenol. UDPMurNAc(oyl-L-Ala-D-gamma-Glu-L-Lys-D-Ala-D-Ala) + di-trans,poly-cis-Undecaprenyl phosphate <=> UMP + MurAc(oyl-L-Ala-D-gamma-Glu-L-Lys-D-Ala-D-Ala)-diphospho-undecaprenol (R05629, EC 2.7.8.13). Catalysed by phospho-N-acetylmuramoyl-pentapeptide-transferase: mraY (GAU_1425).
* MurAc(oyl-L-Ala-D-gamma-Glu-L-Lys-D-Ala-D-Ala)-diphospho-undecaprenol => Undecaprenyl-diphospho-N-acetylmuramoyl-(N-acetylglucosamine)-L-alanyl-gamma-D-glutamyl-L-lysyl-D-alanyl-D-alanine. MurAc(oyl-L-Ala-D-gamma-Glu-L-Lys-D-Ala-D-Ala)-diphospho-undecaprenol + UDP-N-acetyl-alpha-D-glucosamine <=> Undecaprenyl-diphospho-N-acetylmuramoyl-(N-acetylglucosamine)-L-alanyl-gamma-D-glutamyl-L-lysyl-D-alanyl-D-alanine + UDP (R05662, EC 2.4.1.227). Catalysed by UDP-N-acetylglucosamine--N-acetylmuramyl-(pentapeptide) pyrophosphoryl-undecaprenol N-acetylglucosamine transferase: murG (GAU_1428).
* UDP-N-acetylmuramoyl-L-alanyl-D-glutamate => UDP-N-acetylmuramoyl-L-alanyl-gamma-D-glutamyl-meso-2,6-diaminopimelate. ATP + UDP-N-acetylmuramoyl-L-alanyl-D-glutamate + meso-2,6-Diaminoheptanedioate <=> ADP + Orthophosphate + UDP-N-acetylmuramoyl-L-alanyl-gamma-D-glutamyl-meso-2,6-diaminopimelate (R02788, EC 6.3.2.13). Catalysed by UDP-N-acetylmuramoyl-L-alanyl-D-glutamate--2,6-diaminopimelate ligase: murE (GAU_1423).
* UDP-N-acetylmuramoyl-L-alanyl-gamma-D-glutamyl-meso-2,6-diaminopimelate + D-Alanyl-D-alanine => UDP-N-acetylmuramoyl-L-alanyl-D-glutamyl-6-carboxy-L-lysyl-D-alanyl-D-alanine. ATP + UDP-N-acetylmuramoyl-L-alanyl-gamma-D-glutamyl-meso-2,6-diaminopimelate + D-Alanyl-D-alanine <=> ADP + Orthophosphate + UDP-N-acetylmuramoyl-L-alanyl-D-glutamyl-6-carboxy-L-lysyl-D-alanyl-D-alanine (R04617, EC 6.3.2.10). Catalysed by UDP-N-acetylmuramoyl-tripeptide--D-alanyl-D-alanine ligase: murF.
* UDP-N-acetylmuramoyl-L-alanyl-D-glutamyl-6-carboxy-L-lysyl-D-alanyl-D-alanine + di-trans,poly-cis-Undecaprenyl phosphate => Undecaprenyl-diphospho-N-acetylmuramoyl-L-alanyl-D-glutamyl-meso-2,6-diaminopimeloyl-D-alanyl-D-alanine. UDP-N-acetylmuramoyl-L-alanyl-D-glutamyl-6-carboxy-L-lysyl-D-alanyl-D-alanine + di-trans,poly-cis-Undecaprenyl phosphate <=> UMP + Undecaprenyl-diphospho-N-acetylmuramoyl-L-alanyl-D-glutamyl-meso-2,6-diaminopimeloyl-D-alanyl-D-alanine (R05630, EC 2.7.8.13). Catalysed by phospho-N-acetylmuramoyl-pentapeptide-transferase: mraY.
* Undecaprenyl-diphospho-N-acetylmuramoyl-L-alanyl-D-glutamyl-meso-2,6-diaminopimeloyl-D-alanyl-D-alanine => Undecaprenyl-diphospho-N-acetylmuramoyl-(N-acetylglucosamine)-L-alanyl-D-glutamyl-meso-2,6-diaminopimeloyl-D-alanyl-D-alanine. Undecaprenyl-diphospho-N-acetylmuramoyl-L-alanyl-D-glutamyl-meso-2,6-diaminopimeloyl-D-alanyl-D-alanine + UDP-N-acetyl-alpha-D-glucosamine <=> Undecaprenyl-diphospho-N-acetylmuramoyl-(N-acetylglucosamine)-L-alanyl-D-glutamyl-meso-2,6-diaminopimeloyl-D-alanyl-D-alanine + UDP (R05032, EC 2.4.1.227). Catalysed by UDP-N-acetylglucosamine--N-acetylmuramyl-(pentapeptide) pyrophosphoryl-undecaprenol N-acetylglucosamine transferase: murG.
* UDP-N-acetyl-3-(1-carboxyvinyl)-D-glucosamine => UDP-N-acetylmuramate. UDP-N-acetylmuramate + NADP+ <=> UDP-N-acetyl-3-(1-carboxyvinyl)-D-glucosamine + NADPH + H+ (R03192, EC 1.3.1.98). Catalysed by UDP-N-acetylmuramate dehydrogenase: murB.
* D-Alanine <=> D-Alanyl-D-alanine. ATP + 2 D-Alanine <=> ADP + Orthophosphate + D-Alanyl-D-alanine (R01150, EC 6.3.2.4). Catalysed by D-alanine-D-alanine ligase: ddl (GAU_3895).
* trans,trans-Farnesyl diphosphate => di-trans,poly-cis-Undecaprenyl diphosphate. trans,trans-Farnesyl diphosphate + 8 Isopentenyl diphosphate <=> di-trans,poly-cis-Undecaprenyl diphosphate + 8 Diphosphate (R06447, EC 2.5.1.31). Catalysed by undecaprenyl diphosphate synthase: uppS (GAU_1772), uppS (GAU_3327).
* di-trans,poly-cis-Undecaprenyl diphosphate => di-trans,poly-cis-Undecaprenyl phosphate. di-trans,poly-cis-Undecaprenyl diphosphate + H2O <=> di-trans,poly-cis-Undecaprenyl phosphate + Orthophosphate (R05627, EC 3.6.1.27). Catalysed by undecaprenyl-diphosphatase: uppP (GAU_1533).

[Other genes on the map]
* mtgA (GAU_2096): monofunctional biosynthetic peptidoglycan transglycosylase [K03814; EC 2.4.99.28]
* GAU_0644: penicillin-binding protein [K05366; EC 2.4.99.28, 3.4.16.4]
* GAU_2784: penicillin-binding protein [K21464; EC 2.4.99.28, 3.4.16.4]
* mrdA (GAU_1758): penicillin-binding protein 2 [K05515; EC 3.4.16.4]
* ftsI (GAU_1422): cell division protein FtsI [K03587; EC 3.4.16.4]
* dacC (GAU_2461): D-alanyl-D-alanine carboxypeptidase [K07259; EC 3.4.16.4, 3.4.21.-]
* dacC (GAU_0513): D-alanyl-D-alanine carboxypeptidase [K07259; EC 3.4.16.4, 3.4.21.-]

The pathway described above: Peptidoglycan biosynthesis - Gemmatimonas aurantiaca
KEGG pathway gau00550
Class: Metabolism > Glycan biosynthesis and metabolism
